Organism: Trifolium pratense
Source: MapMan bin assignment (PLAZA 5.0)

Genes assigned to this bin (1):
- TPR.G37242

MapMan bin: Protein translocation > nucleus > nucleocytoplasmic transport > nuclear pore complex (NPC) > linker subcomplex > scaffold nucleoporin (NUP93)
Identifier: 23.5.1.1.3.1
Parent bin: Protein translocation > nucleus > nucleocytoplasmic transport > nuclear pore complex (NPC) > linker subcomplex
